419474.10 (emmamglass/ProbioticsAndWomensHealth): Drug metabolism - other enzymes
Organism: Brucella haematophila
8 reactions and 12 genes.
The model file names no subsystems; reactions are grouped by the subsystem or pathway that their identifiers have in BiGG, VMH, KEGG or MetaCyc, so a group may be only a fragment of its pathway.
Identifiers like oan:Oant_0995 are KEGG genes, often of other species, which seem to stand in for this genome's matching genes.

- 6-Methylmercaptopurine + PRPP ⇌ 6-Methylthioinosine-5'-monophosphate + PPi + H+ in the cytosol. 6-Methylthiopurine 5'-Monophosphate Ribonucleotide:Diphosphate Phospho-D-Ribosyltransferase (EC 2.4.2.8), encoded by oan:Oant_0995.
- Mercaptopurine + PRPP ⇌ 6-Thioinosine 5'-monophosphate + PPi + H+ in the cytosol. 6-Thioinosine 5'-Monophosphate:Diphosphate Phospho-D-Ribosyltransferase (EC 2.4.2.8), encoded by oan:Oant_0995.
- H2O + NAD + 6-Thioinosine 5'-monophosphate ⇌ 6-Thioxanthine 5'-monophosphate + NADH + H+ in the cytosol. 6-thioinosine 5'-monophosphate:NAD+ oxidoreductase (EC 1.1.1.205), encoded by rbs:RHODOSMS8_00650 or the:GQS_05850 or mka:MK1600 or ops:A8A54_09605.
- H2O + ATP + L-Glutamine + 6-Thioxanthine 5'-monophosphate ⇌ 6-Thioguanosine monophosphate + PPi + AMP + L-Glutamate + 3 H+ in the cytosol. 6-Thioxanthine 5'-Monophosphate:L-Glutamine Amido-Ligase (Amp-Forming) (EC 6.3.5.2), encoded by oan:Oant_3058 or rad:CO657_21675 or rpm:RSPPHO_02775.
- Thioguanine + PRPP ⇌ 6-Thioguanosine monophosphate + PPi + H+ in the cytosol. 6-Thioguanosine Monophosphate:Diphosphate Phospho-D-Ribosyltransferase (EC 2.4.2.8), encoded by oan:Oant_0995.
- 5-Fluorouridine + ATP ⇌ 5-Fluorouridine monophosphate + ADP + H+ in the cytosol. ATP:5-fluorouridine 5'-phosphotransferase (EC 2.7.1.48), encoded by obj:EIO64_11010 or djj:COP05_03410.
- 5-Fluorodihydrouracil + H2O ⇌ 2-Fluoro-3-ureidopropionic acid + H+ in the cytosol. 5,6-dihydro-5-fluorouracil amidohydrolase (EC 3.5.2.2), encoded by oah:DR92_2593.
- 5'-Deoxy-5-fluorocytidine + H2O + H+ ⇌ Doxifluridine + NH3 in the cytosol. 5'-deoxy-5-fluorocytidine aminohydrolase (EC 3.5.4.5), encoded by dau:Daud_2046.